EMBL GEMs Pseudovibrio axinellae DSM 24994: Aromatic Compounds Degradation, B Ketoadipate pathway
Organism: Pseudovibrio axinellae DSM 24994
4 reactions and 3 genes.
The model file names no subsystems; reactions are grouped by the subsystem or pathway that their identifiers have in BiGG, VMH, KEGG or MetaCyc, so a group may be only a fragment of its pathway.

1. 3-oxoadipate enol-lactone hydrolase (OXOAEL), EC 3.1.1.24
   H2O + 5-Oxo-4,5-dihydrofuran-2-acetate => H+ + 3-Oxoadipate  (cytosol)
   Genes: WP_068008740.1

2. 3-oxoadipate CoA-transferase (3OADPCOAT), EC 2.8.3.6
   Succinyl-CoA + 3-Oxoadipate => 3-Oxoadipyl-CoA + Succinate  (cytosol)
   Genes: WP_068008986.1 and WP_068009039.1

3. Protocatechuate 3 4 dioxygenase (PCADYOX), EC 1.13.11.3
   O2 + 3,4-Dihydroxybenzoate => 2 H+ + Cis,cis-Butadiene-1,2,4-tricarboxylate  (cytosol)

4. MUCCY kt (MUCCY_kt), EC 5.5.1.2
   H+ + Cis,cis-Butadiene-1,2,4-tricarboxylate => 4-Carboxymuconolactone  (cytosol)

Genes: WP_068008986.1, WP_068009039.1, WP_068008740.1